Pathway: Citrate cycle (TCA cycle) - Actinomyces respiraculi
KEGG pathway arep00020
Organism: Actinomyces respiraculi (Prokaryotes > Bacteria > Actinomycetota > Actinomyces)
Genes are placed on KEGG's reference pathway by orthology. The organism may not use every step.
Class: Metabolism > Carbohydrate metabolism

The citrate cycle (TCA cycle, Krebs cycle) is an important aerobic pathway for the final steps of the oxidation of carbohydrates and fatty acids. The cycle starts with acetyl-CoA, the activated form of acetate, derived from glycolysis and pyruvate oxidation for carbohydrates and from beta oxidation of fatty acids. The two-carbon acetyl group in acetyl-CoA is transferred to the four-carbon compound of oxaloacetate to form the six-carbon compound of citrate. In a series of reactions two carbons in citrate are oxidized to CO2 and the reaction pathway supplies NADH for use in the oxidative phosphorylation and other metabolic processes. The pathway also supplies important precursor metabolites including 2-oxoglutarate. At the end of the cycle the remaining four-carbon part is transformed back to oxaloacetate. According to the genome sequence data, many organisms seem to lack genes for the full cycle, but contain genes for specific segments.

[Citrate cycle (TCA cycle, Krebs cycle) (module M00009, complete in this genome)]
1) Acetyl-CoA + Oxaloacetate <=> Citrate. Citrate + CoA <=> Acetyl-CoA + H2O + Oxaloacetate (R00351, EC 2.3.3.1). Catalysed by citrate synthase: ID810_01770.
2) Citrate <=> Isocitrate. Citrate <=> cis-Aconitate + H2O (R01325, EC 4.2.1.3). Catalysed by aconitate hydratase: acnA (ID810_06835). Then: Isocitrate <=> cis-Aconitate + H2O (R01900, EC 4.2.1.3). Catalysed by aconitate hydratase: acnA. Alternatively: Citrate <=> Isocitrate (R01324, EC 4.2.1.3). Catalysed by aconitate hydratase: acnA.
3) Isocitrate => 2-Oxoglutarate. Isocitrate + NADP+ <=> Oxalosuccinate + NADPH + H+ (R01899, EC 1.1.1.42). Catalysed by isocitrate dehydrogenase: ID810_02710. Then: Oxalosuccinate <=> 2-Oxoglutarate + CO2 (R00268, EC 1.1.1.42). Catalysed by isocitrate dehydrogenase: ID810_02710. Alternatively: Isocitrate + NADP+ <=> 2-Oxoglutarate + CO2 + NADPH + H+ (R00267, EC 1.1.1.42). Catalysed by isocitrate dehydrogenase: ID810_02710.
4) 2-Oxoglutarate + Enzyme N6-(lipoyl)lysine => [Dihydrolipoyllysine-residue succinyltransferase] S-succinyldihydrolipoyllysine. 2-Oxoglutarate + Thiamin diphosphate <=> 3-Carboxy-1-hydroxypropyl-ThPP + CO2 (R00621, EC 1.2.4.2). Catalysed by multifunctional 2-oxoglutarate metabolism enzyme: ID810_02735. Then: 3-Carboxy-1-hydroxypropyl-ThPP + Enzyme N6-(lipoyl)lysine <=> [Dihydrolipoyllysine-residue succinyltransferase] S-succinyldihydrolipoyllysine + Thiamin diphosphate (R03316, EC 1.2.4.2). Catalysed by multifunctional 2-oxoglutarate metabolism enzyme: ID810_02735. Alternatively: 2-Oxoglutarate + Enzyme N6-(lipoyl)lysine <=> [Dihydrolipoyllysine-residue succinyltransferase] S-succinyldihydrolipoyllysine + CO2 (R01700, EC 1.2.4.2). Catalysed by multifunctional 2-oxoglutarate metabolism enzyme: ID810_02735.
5) [Dihydrolipoyllysine-residue succinyltransferase] S-succinyldihydrolipoyllysine <=> Succinyl-CoA + Enzyme N6-(dihydrolipoyl)lysine. Succinyl-CoA + Enzyme N6-(dihydrolipoyl)lysine <=> CoA + [Dihydrolipoyllysine-residue succinyltransferase] S-succinyldihydrolipoyllysine (R02570, EC 2.3.1.61). Catalysed by multifunctional 2-oxoglutarate metabolism enzyme: ID810_02735.
6) Enzyme N6-(dihydrolipoyl)lysine <=> Enzyme N6-(lipoyl)lysine. Enzyme N6-(dihydrolipoyl)lysine + NAD+ <=> Enzyme N6-(lipoyl)lysine + NADH + H+ (R07618, EC 1.8.1.4). Catalysed by dihydrolipoyl dehydrogenase: lpdA (ID810_05725).
7) Succinyl-CoA <=> Succinate. ATP + Succinate + CoA <=> ADP + Orthophosphate + Succinyl-CoA (R00405, EC 6.2.1.5). Catalysed by succinyl-CoA synthetase alpha subunit: sucD (ID810_03210); succinyl-CoA synthetase beta subunit: sucC (ID810_03205).
8) Succinate <=> Fumarate. Quinone + Succinate <=> Hydroquinone + Fumarate (R02164, EC 1.3.5.1). Catalysed by succinate dehydrogenase flavoprotein subunit: ID810_01780, ID810_09355; succinate dehydrogenase iron-sulfur subunit: ID810_01775, ID810_09350; succinate dehydrogenase cytochrome b subunit: ID810_01785, ID810_09360.
9) Fumarate <=> (S)-Malate. (S)-Malate <=> Fumarate + H2O (R01082, EC 4.2.1.2). Catalysed by fumarate hydratase, class II: fumC (ID810_03485).
10) (S)-Malate <=> Oxaloacetate. (S)-Malate + NAD+ <=> Oxaloacetate + NADH + H+ (R00342, EC 1.1.1.37). Catalysed by malate dehydrogenase: ID810_03240.

[Pyruvate oxidation, pyruvate => acetyl-CoA (module M00307, complete in this genome)]
1) Pyruvate + Thiamin diphosphate => 2-(alpha-Hydroxyethyl)thiamine diphosphate. Pyruvate + Thiamin diphosphate <=> 2-(alpha-Hydroxyethyl)thiamine diphosphate + CO2 (R00014, EC 1.2.4.1). Catalysed by pyruvate dehydrogenase E1 component: aceE (ID810_05600).
2) 2-(alpha-Hydroxyethyl)thiamine diphosphate + Enzyme N6-(lipoyl)lysine <=> [Dihydrolipoyllysine-residue acetyltransferase] S-acetyldihydrolipoyllysine + Thiamin diphosphate (R03270, EC 1.2.4.1). Catalysed by pyruvate dehydrogenase E1 component: aceE.
3) [Dihydrolipoyllysine-residue acetyltransferase] S-acetyldihydrolipoyllysine <=> Acetyl-CoA + Enzyme N6-(dihydrolipoyl)lysine. Acetyl-CoA + Enzyme N6-(dihydrolipoyl)lysine <=> CoA + [Dihydrolipoyllysine-residue acetyltransferase] S-acetyldihydrolipoyllysine (R02569, EC 2.3.1.12). Catalysed by pyruvate dehydrogenase E2 component (dihydrolipoyllysine-residue acetyltransferase): sucB (ID810_05720).
* Alternative to steps 1-3: Pyruvate => Acetyl-CoA. Pyruvate + CoA + NAD+ <=> Acetyl-CoA + CO2 + NADH + H+ (R00209, EC 1.2.1.104). Catalysed by pyruvate dehydrogenase E1 component: aceE; dihydrolipoyl dehydrogenase: lpdA; pyruvate dehydrogenase E2 component (dihydrolipoyllysine-residue acetyltransferase): sucB.
4) Enzyme N6-(dihydrolipoyl)lysine <=> Enzyme N6-(lipoyl)lysine. Reaction R07618 (lpdA), as in step 6 of module M00009.

[Further reactions]
* Oxaloacetate => Phosphoenolpyruvate. GTP + Oxaloacetate <=> GDP + Phosphoenolpyruvate + CO2 (R00431, EC 4.1.1.32). Catalysed by phosphoenolpyruvate carboxykinase (GTP): ID810_08340, ID810_10760.
* Oxaloacetate => Phosphoenolpyruvate. ITP + Oxaloacetate <=> IDP + Phosphoenolpyruvate + CO2 (R00726, EC 4.1.1.32). Catalysed by phosphoenolpyruvate carboxykinase (GTP): ID810_08340, ID810_10760.

[Compounds on the reference map, across all species]
Pyruvate; Acetyl-CoA; 2-Oxoglutarate; Oxaloacetate; Succinate; Thiamin diphosphate; Phosphoenolpyruvate; Succinyl-CoA; Fumarate; (S)-Malate; Citrate; Isocitrate; cis-Aconitate; 2-(alpha-Hydroxyethyl)thiamine diphosphate; Oxalosuccinate; 3-Carboxy-1-hydroxypropyl-ThPP; Enzyme N6-(lipoyl)lysine; Enzyme N6-(dihydrolipoyl)lysine; [Dihydrolipoyllysine-residue succinyltransferase] S-succinyldihydrolipoyllysine; [Dihydrolipoyllysine-residue acetyltransferase] S-acetyldihydrolipoyllysine

[Modules complete in this genome]
* Citrate cycle, first carbon oxidation, oxaloacetate => 2-oxoglutarate (M00010)
* Citrate cycle, second carbon oxidation, 2-oxoglutarate => oxaloacetate (M00011)
* Citrate cycle (TCA cycle, Krebs cycle) (M00009)
* Pyruvate oxidation, pyruvate => acetyl-CoA (M00307)

[Related pathways]
* Glycolysis / Gluconeogenesis; Ascorbate and aldarate metabolism; Fatty acid biosynthesis; Fatty acid degradation; Oxidative phosphorylation; Arginine biosynthesis; Alanine, aspartate and glutamate metabolism; Valine, leucine and isoleucine degradation; Tyrosine metabolism; D-Amino acid metabolism; Glyoxylate and dicarboxylate metabolism
